Organism: Granulicella mallensis MP5ACTX8. Proteins placed by automatic annotation (unreviewed entries).

Sub-pathway: phosphatidylethanolamine from CDP-diacylglycerol
Step 2 of 2: phosphatidylserine decarboxylase (EC 4.1.1.65). Genes: psd (AciX8_3306, G8NUR4)
  a 1,2-diacyl-sn-glycero-3-phospho-L-serine + H(+) = a 1,2-diacyl-sn-glycero-3-phosphoethanolamine + CO2 [RHEA:20828]

Pathway: phosphatidylethanolamine biosynthesis (phospholipid metabolism) in Granulicella mallensis MP5ACTX8.
